Galactose metabolism in Acinetobacter calcoaceticus

Class: Carbohydrate metabolism. Proteins placed by automatic annotation (unreviewed entries).

Member: UDP-glucose 4-epimerase (EC 5.1.3.2). Genes: EC844_11853 (A0A4R1XK44)
  UDP-alpha-D-glucose = UDP-alpha-D-galactose [RHEA:22168]
